Pathway: Chloroalkane and chloroalkene degradation - Lysinibacillus fusiformis
KEGG pathway lfu00625
Organism: Lysinibacillus fusiformis (Prokaryotes > Bacteria > Bacilli > Lysinibacillus)
Projected from a reference pathway through KEGG orthologs, so not all of it need apply to this organism.
Class: Metabolism > Xenobiotics biodegradation and metabolism

Reactions:
* Chloroacetaldehyde => Chloroacetic acid. Chloroacetaldehyde + NAD+ + H2O <=> Chloroacetic acid + NADH + H+ (R05286, EC 1.2.1.3). Catalysed by aldehyde dehydrogenase (NAD+): HR49_02810, HR49_15140, HR49_19770.
* Chloroacetic acid => Glycolate. Chloroacetic acid + H2O <=> Glycolate + Hydrochloric acid (R05287, EC 3.8.1.2). Catalysed by 2-haloacid dehalogenase: HR49_09695.
* trans-3-Chloro-2-propene-1-ol => trans-3-Chloroallyl aldehyde. trans-3-Chloro-2-propene-1-ol + NAD+ <=> trans-3-Chloroallyl aldehyde + NADH + H+ (R05233, EC 1.1.1.1). Catalysed by alcohol dehydrogenase: HR49_11570; S-(hydroxymethyl)glutathione dehydrogenase / alcohol dehydrogenase: HR49_13475, HR49_12015; alcohol dehydrogenase: HR49_06220.
* trans-3-Chloroallyl aldehyde => trans-3-Chloroacrylic acid. trans-3-Chloroallyl aldehyde + H2O <=> trans-3-Chloroacrylic acid + 2 H+ (R05237, EC 1.2.1.3). Catalysed by aldehyde dehydrogenase (NAD+): HR49_02810, HR49_15140, HR49_19770.
* cis-3-Chloro-2-propene-1-ol => cis-3-Chloroallyl aldehyde. cis-3-Chloro-2-propene-1-ol + NAD+ <=> cis-3-Chloroallyl aldehyde + NADH + H+ (R05234, EC 1.1.1.1). Catalysed by alcohol dehydrogenase: HR49_11570; S-(hydroxymethyl)glutathione dehydrogenase / alcohol dehydrogenase: HR49_13475, HR49_12015; alcohol dehydrogenase: HR49_06220.
* cis-3-Chloroallyl aldehyde => cis-3-Chloroacrylic acid. cis-3-Chloroallyl aldehyde + H2O <=> cis-3-Chloroacrylic acid + 2 H+ (R05238, EC 1.2.1.3). Catalysed by aldehyde dehydrogenase (NAD+): HR49_02810, HR49_15140, HR49_19770.
